Clade-specific metabolism > Brassicaceae > glucosinolate biosynthesis > benzenic and indolic core structure > S-glycosyl transferase
Arabidopsis thaliana, MapMan bin assignment (MapMan store resource 532)

Identifier: 30.1.1.6.5
Parent bin: Clade-specific metabolism > Brassicaceae > glucosinolate biosynthesis > benzenic and indolic core structure

Genes assigned to this bin (1):
- UGT74B1 (UDP-glucosyl transferase 74B1)
